Organism: Quercus lobata
Source: MapMan bin assignment (PLAZA 5.0)

Genes assigned to this bin (1):
- LOC115971539 (haloacid dehalogenase-like hydrolase family protein)

MapMan bin: RNA processing > organelle machinery > ribonuclease activities > endoribonuclease (YbeY)
Identifier: 16.11.1.9
Parent bin: RNA processing > organelle machinery > ribonuclease activities
